Pyrimidine metabolism in Bacteroides ilei (metagenomic species pangenome msp_1229)
Subsystem of Gut microbiome atlas model msp_1229, a genome-scale metabolic model of Bacteroides ilei (metagenomic species pangenome msp_1229). It holds 47 reactions.
The model file names no subsystems; reactions are grouped by the subsystem or pathway that their identifiers have in BiGG, VMH, KEGG or MetaCyc, so a group may be only a fragment of its pathway.

- ATP + 2'-Deoxy-5-hydroxymethylcytidine-5'-diphosphate <=> ADP + 2'-Deoxy-5-hydroxymethylcytidine-5'-triphosphate in the cytosol. rxn00107 (EC 2.7.4.6), no gene assigned.
- ATP + UDP <=> ADP + UTP in the cytosol. ATP:nucleoside-diphosphate phosphatransferase (EC 2.7.4.6), no gene assigned.
- UTP + Cytidine => UDP + CMP in the cytosol. UTP:cytidine 5'-phosphotransferase (EC 2.7.1.48), no gene assigned.
- ATP + NH3 + UTP <=> ADP + Phosphate + CTP + 2 H+ in the cytosol. UTP:ammonia ligase(ADP-forming) (EC 6.3.4.2), no gene assigned.
- ATP + CDP <=> ADP + CTP in the cytosol. ATP:nucleoside-diphosphate phosphatransferase (EC 2.7.4.6), no gene assigned.
- H2O + ATP + L-Glutamine + UTP => ADP + Phosphate + L-Glutamate + CTP + 2 H+ in the cytosol. UTP:ammonia ligase(ADP-forming) (EC 6.3.4.2), no gene assigned.
- UTP + Uridine => UDP + UMP in the cytosol. UTP:uridine 5'-phosphotransferase (EC 2.7.1.48), no gene assigned.
- ATP + UMP <=> ADP + UDP in the cytosol. ATP:nucleoside-phosphate phosphotransferase (EC 2.7.4.4, 2.7.4.14, 2.7.4.22, 2.7.4.-), no gene assigned.
- H2O + UMP => Phosphate + H+ + Uridine in the cytosol. Uridine 5'-monophosphate phosphohydrolase (EC 3.1.3.5, 3.1.3.5), no gene assigned.
- ATP + Uridine => ADP + UMP in the cytosol. ATP:uridine 5'-phosphotransferase (EC 2.7.1.48), no gene assigned.
- H+ + Orotidylic acid <=> CO2 + UMP in the cytosol. Orotidine-5'-phosphate carboxy-lyase (EC 4.1.1.23), no gene assigned.
- GTP + Uridine => GDP + UMP in the cytosol. GTP:uridine 5'-phosphotransferase (EC 2.7.1.48), no gene assigned.
- ITP + Uridine => IDP + UMP in the cytosol. ITP:uridine 5'-phosphotransferase (EC 2.7.1.48), no gene assigned.
- Phosphate + H+ + Uridine <=> Uracil + Ribose 1-phosphate in the cytosol. Uridine:orthophosphate ribosyltransferase (EC 2.4.2.2, 2.4.2.3), no gene assigned.
- Uracil + PRPP => PPi + UMP in the cytosol. UMP:pyrophosphate phosphoribosyltransferase (EC 2.4.2.9), no gene assigned.
- Phosphate + H+ + Deoxyuridine <=> Uracil + deoxyribose-1-phosphate in the cytosol. deoxyuridine:orthophosphate 2-deoxy-D-ribosyltransferase (EC 2.4.2.1, 2.4.2.4, 2.4.2.23, 2.4.2.2), no gene assigned.
- dGTP + Uridine => UMP + dGDP in the cytosol. dGTP:uridine 5'-phosphotransferase (EC 2.7.1.48), no gene assigned.
- Uridine + dUTP => UMP + dUDP in the cytosol. dUTP:uridine 5'-phosphotransferase (EC 2.7.1.48), no gene assigned.
- ATP + dUMP <=> ADP + dUDP in the cytosol. ATP:dTMP phosphotransferase (EC 2.7.4.4, 2.7.4.9), no gene assigned.
- ATP + dUDP <=> ADP + dUTP in the cytosol. ATP:nucleoside-diphosphate phosphatransferase (EC 2.7.4.6), no gene assigned.
- H2O + dUTP => PPi + dUMP in the cytosol. dUTP nucleotidohydrolase (EC 3.6.1.19, 3.6.1.23), no gene assigned.
- H2O + dUMP => Phosphate + H+ + Deoxyuridine in the cytosol. 5'-nucleotidase (dUMP) (EC 3.1.3.5, 3.1.3.5), no gene assigned.
- ATP + Deoxyuridine => ADP + dUMP in the cytosol. ATP:deoxyuridine 5'-phosphotransferase (EC 2.7.1.21), no gene assigned.
- dUTP + Cytidine => CMP + dUDP in the cytosol. dUTP:cytidine 5'-phosphotransferase (EC 2.7.1.48), no gene assigned.
- UTP + trdrd => H2O + dUTP + trdox in the cytosol. Ribonucleotide reductase: UTP (EC 1.17.4.2), no gene assigned.
- H2O + CMP <=> ribose-5-phosphate + Cytosine in the cytosol. Cytidine-5'-monophosphate phosphoribo(deoxyribo)hydrolase (EC 3.2.2.10), no gene assigned.
- H2O + CMP => Phosphate + H+ + Cytidine in the cytosol. Cytidine-5'-monophosphate phosphohydrolase (EC 3.1.3.5, 3.1.3.5), no gene assigned.
- ATP + Cytidine => ADP + CMP in the cytosol. ATP:cytidine 5'-phosphotransferase (EC 2.7.1.48), no gene assigned.
- GTP + Cytidine => GDP + CMP in the cytosol. GTP:cytidine 5'-phosphotransferase (EC 2.7.1.48), no gene assigned.
- ITP + Cytidine => CMP + IDP in the cytosol. ITP:cytidine 5'-phosphotransferase (EC 2.7.1.48), no gene assigned.
- H2O + H+ + Cytidine => NH3 + Uridine in the cytosol. Cytidine aminohydrolase (EC 3.5.4.5), no gene assigned.
- dGTP + Cytidine => CMP + dGDP in the cytosol. dGTP:cytidine 5'-phosphotransferase (EC 2.7.1.48), no gene assigned.
- ATP + CMP <=> ADP + CDP in the cytosol. ATP:CMP phosphotransferase (EC 2.7.4.14), no gene assigned.
- H2O + 2 ATP + L-Glutamine + H2CO3 => 2 ADP + Phosphate + L-Glutamate + H+ + Carbamoylphosphate in the cytosol. Carbon-dioxide:L-glutamine amido-ligase (ADP-forming, (EC 6.3.5.5), no gene assigned.
- L-Aspartate + Carbamoylphosphate => Phosphate + 2 H+ + N-Carbamoyl-L-aspartate in the cytosol. Carbamoyl-phosphate:L-aspartate carbamoyltransferase (EC 2.1.3.2), no gene assigned.
- H2O + S-Dihydroorotate <=> H+ + N-Carbamoyl-L-aspartate in the cytosol. (S)-Dihydroorotate amidohydrolase (EC 3.5.2.3), no gene assigned.
- ATP + dTMP <=> ADP + dTDP in the cytosol. ATP:dTMP phosphotransferase (EC 2.7.4.12, 2.7.4.9), no gene assigned.
- H2O + H+ + Deoxycytidine => NH3 + Deoxyuridine in the cytosol. Deoxycytidine aminohydrolase (EC 3.5.4.14, 3.5.4.5), no gene assigned.
- H2O + 2',3'-Cyclic UMP => 3'-UMP in the cytosol. 2',3'-Cyclic UMP 3'-nucleotidohydrolase (EC 3.1.4.16), no gene assigned.
- H2O + 3'-UMP => Phosphate + H+ + Uridine in the cytosol. Uridine 3'-monophosphate phosphohydrolase (EC 3.1.3.6), no gene assigned.
- H2O + 2',3'-Cyclic CMP => 3'-CMP in the cytosol. 2',3'-Cyclic CMP 3'-nucleotidohydrolase (EC 3.1.4.16), no gene assigned.
- H2O + 3'-CMP => Phosphate + H+ + Cytidine in the cytosol. Cytidine 3'-phosphate phosphohydrolase (EC 3.1.3.6), no gene assigned.
- NADP + trdrd => NADPH + H+ + trdox in the cytosol. TRDR (EC 1.6.4.5, 1.8.1.9), no gene assigned.
- UDP + trdrd => H2O + dUDP + trdox in the cytosol. 2'-Deoxyuridine 5'-diphosphate:oxidized-thioredoxin (EC 1.17.4.1), no gene assigned.
- O2 + S-Dihydroorotate => H2O2 + Orotate in the cytosol. (S)-Dihydroorotate:oxygen oxidoreductase (EC 1.3.3.1, 1.3.99.11), no gene assigned.
- NADH + H+ + Orotate => NAD + S-Dihydroorotate in the cytosol. (S)-Dihydroorotate:(acceptor) oxidoreductase (EC 1.3.1.14, 1.3.99.11, 1.3.3.2), no gene assigned.
- PRPP + Orotate => PPi + Orotidylic acid in the cytosol. Orotidine-5'-phosphate:pyrophosphate phosphoribosyltransferase (EC 2.4.2.10), no gene assigned.